Ubiquinone biosynthesis in Allostigmatella aurantiaca

Class: Cofactor biosynthesis. Proteins placed by automatic annotation (unreviewed entries).

Member: demethylmenaquinone methyltransferase (EC 2.1.1.163). Genes: menG (SAMN05444354_102274, A0A1H7JND9)
  a 2-demethylmenaquinol + S-adenosyl-L-methionine = a menaquinol + S-adenosyl-L-homocysteine + H(+) [RHEA:42640]
